One subsystem of KBase model GCF_000092465.1, a genome-scale metabolic model of Staphylothermus hellenicus DSM 12710: 8 reactions and 4 genes.
The model file names no subsystems; reactions are grouped by the subsystem or pathway that their identifiers have in BiGG, VMH, KEGG or MetaCyc, so a group may be only a fragment of its pathway.

- L-Glutamine + D-fructose-6-phosphate <-> L-Glutamate + D-Glucosamine phosphate in the cytosol. L-glutamine:D-fructose-6-phosphate isomerase (deaminating) (EC 2.6.1.16), encoded by glmS and glmS.
- H2O + NAD + L-Glutamate <-> NADH + NH3 + 2-Oxoglutarate + H+ in the cytosol. L-Glutamate:NAD+ oxidoreductase (deaminating) (EC 1.4.1.2, 1.4.1.3, 1.4.1.4), encoded by SHELL_RS01530.
- H2O + NADP + L-Glutamate <-> NADPH + NH3 + 2-Oxoglutarate + H+ in the cytosol. L-Glutamate:NADP+ oxidoreductase (deaminating) (EC 1.4.1.3, 1.4.1.4), encoded by SHELL_RS01530.
- NADP + 2 L-Glutamate <-> NADPH + 2-Oxoglutarate + L-Glutamine + H+ in the cytosol. L-Glutamate:NADP+ oxidoreductase (transaminating) (EC 1.4.1.13), encoded by SHELL_RS06905.
- ATP + NH3 + L-Glutamate -> ADP + Phosphate + L-Glutamine + H+ in the cytosol. L-Glutamate:ammonia ligase (ADP-forming) (EC 6.3.1.2), encoded by glnA.
- L-Glutamate + Oxaloacetate -> 2-Oxoglutarate + L-Aspartate in the cytosol. L-Aspartate:2-oxoglutarate aminotransferase (EC 2.6.1.1), no gene assigned.
- ATP + NH3 + L-Aspartate -> PPi + AMP + 2 H+ + L-Asparagine in the cytosol. L-Aspartate:ammonia ligase (AMP-forming) (EC 6.3.1.1, 6.3.5.4), no gene assigned.
- Pyruvate + L-Glutamate -> 2-Oxoglutarate + L-Alanine in the cytosol. L-Alanine:2-oxoglutarate aminotransferase (EC 2.6.1.2), no gene assigned.

Subsystem: Alanine, aspartate and glutamate metabolism